Pathway: Alanine, aspartate and glutamate metabolism - Hymenobacter aerilatus
KEGG pathway haei00250
Organism: Hymenobacter aerilatus (Prokaryotes > Bacteria > Bacteroidota > Hymenobacter)
Projected from a reference pathway through KEGG orthologs, so not all of it need apply to this organism.
Class: Metabolism > Amino acid metabolism

Reactions:
Succinate semialdehyde => Succinate. Succinate semialdehyde + NAD+ + H2O <=> Succinate + NADH + H+ (R00713, EC 1.2.1.16). Catalysed by succinate-semialdehyde dehydrogenase / glutarate-semialdehyde dehydrogenase: MUN82_09475.
Succinate semialdehyde => Succinate. Succinate semialdehyde + NADP+ + H2O <=> Succinate + NADPH + H+ (R00714, EC 1.2.1.16, 1.2.1.79). Catalysed by succinate-semialdehyde dehydrogenase / glutarate-semialdehyde dehydrogenase: MUN82_09475.
L-Glutamate <=> Ammonia + 2-Oxoglutarate. L-Glutamate + NAD+ + H2O <=> 2-Oxoglutarate + Ammonia + NADH + H+ (R00243, EC 1.4.1.3). Catalysed by glutamate dehydrogenase (NAD(P)+): MUN82_17675, MUN82_02595.
L-Glutamate <=> Ammonia + 2-Oxoglutarate. L-Glutamate + NADP+ + H2O <=> 2-Oxoglutarate + Ammonia + NADPH + H+ (R00248, EC 1.4.1.13, 1.4.1.3). Catalysed by glutamate dehydrogenase (NAD(P)+): MUN82_17675, MUN82_02595; glutamate synthase (NADPH) large chain: gltB (MUN82_10145); glutamate synthase (NADPH) small chain: MUN82_10150.
L-Glutamine + 2-Oxoglutarate => L-Glutamate. 2 L-Glutamate + NADP+ <=> L-Glutamine + 2-Oxoglutarate + NADPH + H+ (R00114, EC 1.4.1.13). Catalysed by glutamate synthase (NADPH) large chain: gltB; glutamate synthase (NADPH) small chain: MUN82_10150.
L-Glutamate => L-Glutamine. ATP + L-Glutamate + Ammonia <=> ADP + Orthophosphate + L-Glutamine (R00253, EC 6.3.1.2). Catalysed by glutamine synthetase: MUN82_06315.
L-Glutamine => Ammonia + L-Glutamate. L-Glutamine + H2O <=> L-Glutamate + Ammonia (R00256, EC 3.5.1.2, 6.3.5.5). Catalysed by carbamoyl-phosphate synthase large subunit: carB (MUN82_19575); carbamoyl-phosphate synthase small subunit: carA (MUN82_19590); phosphoribosylformylglycinamidine synthase subunit PurQ / glutaminase: MUN82_19175.
L-Glutamine => Carbamoyl phosphate. 2 ATP + L-Glutamine + HCO3- + H2O <=> 2 ADP + Orthophosphate + L-Glutamate + Carbamoyl phosphate (R00575, EC 6.3.5.5). Catalysed by carbamoyl-phosphate synthase large subunit: carB; carbamoyl-phosphate synthase small subunit: carA.
2-Oxoglutaramate => 2-Oxoglutarate. 2-Oxoglutaramate + H2O <=> 2-Oxoglutarate + Ammonia (R00269, EC 3.5.1.3). Catalysed by omega-amidase: MUN82_19855.
L-Glutamine => D-Glucosamine 6-phosphate. L-Glutamine + D-Fructose 6-phosphate <=> L-Glutamate + D-Glucosamine 6-phosphate (R00768, EC 2.6.1.16). Catalysed by glutamine---fructose-6-phosphate transaminase (isomerizing): glmS (MUN82_17955).
L-Glutamine => 5-Phosphoribosylamine. 5-Phosphoribosylamine + Diphosphate + L-Glutamate <=> L-Glutamine + 5-Phospho-alpha-D-ribose 1-diphosphate + H2O (R01072, EC 2.4.2.14). Catalysed by amidophosphoribosyltransferase: purF (MUN82_19195).
(S)-1-Pyrroline-5-carboxylate <=> L-Glutamate. (S)-1-Pyrroline-5-carboxylate + NAD+ + 2 H2O <=> L-Glutamate + NADH + H+ (R00707, EC 1.2.1.88). Catalysed by 1-pyrroline-5-carboxylate dehydrogenase: pruA (MUN82_14640).
(S)-1-Pyrroline-5-carboxylate <=> L-Glutamate. (S)-1-Pyrroline-5-carboxylate + NADP+ + 2 H2O <=> L-Glutamate + NADPH + H+ (R00708, EC 1.2.1.88). Catalysed by 1-pyrroline-5-carboxylate dehydrogenase: pruA.
Pyruvate => L-Alanine. L-Alanine + NAD+ + H2O <=> Pyruvate + Ammonia + NADH + H+ (R00396, EC 1.4.1.1). Catalysed by alanine dehydrogenase: ald (MUN82_11240).
2-Oxosuccinamate => Oxaloacetate. 2-Oxosuccinamate + H2O <=> Oxaloacetate + Ammonia (R00348, EC 3.5.1.3). Catalysed by omega-amidase: MUN82_19855.
L-Aspartate <=> Oxaloacetate. L-Aspartate + 2-Oxoglutarate <=> Oxaloacetate + L-Glutamate (R00355, EC 2.6.1.1). Catalysed by aspartate aminotransferase: MUN82_11715, MUN82_14385, MUN82_02005, MUN82_08535.
L-Asparagine => L-Aspartate. L-Asparagine + H2O <=> L-Aspartate + Ammonia (R00485, EC 3.5.1.1). Catalysed by L-asparaginase: MUN82_03745; L-asparaginase / beta-aspartyl-peptidase: MUN82_00355, MUN82_05910.
L-Aspartate <=> L-Asparagine. ATP + L-Aspartate + L-Glutamine + H2O <=> AMP + Diphosphate + L-Asparagine + L-Glutamate (R00578, EC 6.3.5.4). Catalysed by asparagine synthase (glutamine-hydrolysing): asnB (MUN82_13545).
L-Aspartate => N6-(1,2-Dicarboxyethyl)-AMP. GTP + IMP + L-Aspartate <=> GDP + Orthophosphate + N6-(1,2-Dicarboxyethyl)-AMP (R01135, EC 6.3.4.4). Catalysed by adenylosuccinate synthase: MUN82_02775.
N6-(1,2-Dicarboxyethyl)-AMP => Fumarate. N6-(1,2-Dicarboxyethyl)-AMP <=> Fumarate + AMP (R01083, EC 4.3.2.2). Catalysed by adenylosuccinate lyase: purB (MUN82_02840).
L-Aspartate => N-Carbamoyl-L-aspartate. Carbamoyl phosphate + L-Aspartate <=> Orthophosphate + N-Carbamoyl-L-aspartate (R01397, EC 2.1.3.2). Catalysed by aspartate carbamoyltransferase catalytic subunit: MUN82_09810.
L-Aspartate => N-(L-Arginino)succinate. ATP + L-Citrulline + L-Aspartate <=> AMP + Diphosphate + N-(L-Arginino)succinate (R01954, EC 6.3.4.5). Catalysed by argininosuccinate synthase: argG (MUN82_19610).
N-(L-Arginino)succinate => Fumarate. N-(L-Arginino)succinate <=> Fumarate + L-Arginine (R01086, EC 4.3.2.1). Catalysed by argininosuccinate lyase: argH (MUN82_19630).
